# ENDOV
Organism: Homo sapiens
Evidence: text mining, prediction, high-throughput screens or automatic expansion of pathway diagrams; not curated as such by hand
Identifier: Q8N8Q3
Protein name: Endonuclease V

Text-mined or predicted regulation:
Transcription factors without a cited paper, each regulates transcription of ENDOV: CTCF, E2F1, EGR1, ETS1, FOXA1, HNF4A, SOX2, TFAP2C [PAZAR, DoRothEA confidence D]; RFX2 [HOCOMOCO, JASPAR, ReMap, DoRothEA confidence C]; TGIF2 [ReMap, DoRothEA confidence D]

Intercellular roles and location: intracellular